Organism: Mus musculus (translated from human by orthology)
Evidence: text mining, prediction, high-throughput screens or automatic expansion of pathway diagrams; not curated as such by hand

Text-mined or predicted regulation:
- E2f4 (Transcription factor E2F4) regulates transcription of [this gene product] [HTRIdb, PAZAR, DoRothEA confidence D; PMID 17531812]
- Transcription factors without a cited paper, each regulates transcription of [this gene product]: Cebpa, Ctcf, Esr1, Ets1, Gata3, Hnf4a, Stat1, Tfap2c [PAZAR, DoRothEA confidence D]

Target: Gk5
Identifier: Q8BX05
Protein name: Glycerol kinase 5